MapMan bin: RNA biosynthesis > RNA polymerase II-dependent transcription > transcription co-activation > SAGA complex > HAT histone acetyltransferase module > component GCN5/ADA4
Species: Chara braunii
Database: MapMan bin assignment (PLAZA 5.0)
Identifier: 15.3.4.3.1.1
Parent bin: RNA biosynthesis > RNA polymerase II-dependent transcription > transcription co-activation > SAGA complex > HAT histone acetyltransferase module

Genes assigned to this bin (1):
- CBR_g46433
